A KEGG organism pathway
Organism: Yoonia vestfoldensis (Prokaryotes > Bacteria > Alphaproteobacteria > Yoonia)
Projected from a reference pathway through KEGG orthologs, so not all of it need apply to this organism.

[Reaction sequence 1]
Step 1: GTP => Formamidopyrimidine nucleoside triphosphate. GTP + H2O <=> Formamidopyrimidine nucleoside triphosphate (R00428, EC 3.5.4.16). Catalysed by GTP cyclohydrolase IB: folE2 (LOKVESSMR4R_02035).
Step 2: Formamidopyrimidine nucleoside triphosphate => 2,5-Diaminopyrimidine nucleoside triphosphate. Formamidopyrimidine nucleoside triphosphate + H2O <=> 2,5-Diaminopyrimidine nucleoside triphosphate + Formate (R05046, EC 3.5.4.16). Catalysed by GTP cyclohydrolase IB: folE2.
Step 3: 2,5-Diaminopyrimidine nucleoside triphosphate <=> 2,5-Diamino-6-(5'-triphosphoryl-3',4'-trihydroxy-2'-oxopentyl)-amino-4-oxopyrimidine (R05048, EC 3.5.4.16). Catalysed by GTP cyclohydrolase IB: folE2.
Step 4: 2,5-Diamino-6-(5'-triphosphoryl-3',4'-trihydroxy-2'-oxopentyl)-amino-4-oxopyrimidine => 7,8-Dihydroneopterin 3'-triphosphate. 7,8-Dihydroneopterin 3'-triphosphate + H2O <=> 2,5-Diamino-6-(5'-triphosphoryl-3',4'-trihydroxy-2'-oxopentyl)-amino-4-oxopyrimidine (R04639, EC 3.5.4.16). Catalysed by GTP cyclohydrolase IB: folE2.
Step 5: 7,8-Dihydroneopterin 3'-triphosphate => 6-Carboxy-5,6,7,8-tetrahydropterin. 7,8-Dihydroneopterin 3'-triphosphate + H2O <=> 6-Carboxy-5,6,7,8-tetrahydropterin + Acetaldehyde + Triphosphate (R09959, EC 4.1.2.50). Catalysed by 6-pyruvoyltetrahydropterin/6-carboxytetrahydropterin synthase: queD (LOKVESSMR4R_00078).
Step 6: 6-Carboxy-5,6,7,8-tetrahydropterin => 7-Carboxy-7-carbaguanine. 6-Carboxy-5,6,7,8-tetrahydropterin <=> 7-Carboxy-7-carbaguanine + Ammonia (R10002, EC 4.3.99.3). Catalysed by 7-carboxy-7-deazaguanine synthase: queE (LOKVESSMR4R_00077).
Step 7: 7-Carboxy-7-carbaguanine => 7-Cyano-7-carbaguanine. 2 ATP + Ammonia + 7-Carboxy-7-carbaguanine <=> 2 AMP + 2 Diphosphate + 7-Cyano-7-carbaguanine (R09978, EC 6.3.4.20). Catalysed by 7-cyano-7-deazaguanine synthase: queC (LOKVESSMR4R_00079).
Step 8: 7-Cyano-7-carbaguanine => 7-Aminomethyl-7-carbaguanine. 7-Aminomethyl-7-carbaguanine + 2 NADP+ <=> 7-Cyano-7-carbaguanine + 2 NADPH + 2 H+ (R07605, EC 1.7.1.13). Catalysed by 7-cyano-7-deazaguanine reductase: queF (LOKVESSMR4R_00076).

[Reaction sequence 2]
Step 1: GTP => (8S)-3',8-Cyclo-7,8-dihydroguanosine 5'-triphosphate. GTP + S-Adenosyl-L-methionine + Reduced acceptor <=> (8S)-3',8-Cyclo-7,8-dihydroguanosine 5'-triphosphate + 5'-Deoxyadenosine + L-Methionine + Acceptor (R09394, EC 4.1.99.22). Catalysed by GTP 3',8-cyclase: moaA (LOKVESSMR4R_01820).
Step 2: (8S)-3',8-Cyclo-7,8-dihydroguanosine 5'-triphosphate => Precursor Z. (8S)-3',8-Cyclo-7,8-dihydroguanosine 5'-triphosphate + H2O <=> Precursor Z + Diphosphate (R11372, EC 4.6.1.17). Catalysed by cyclic pyranopterin monophosphate synthase: moaC (LOKVESSMR4R_01249).
Step 3: Precursor Z => Molybdopterin. Precursor Z + 2 Thiocarboxy-[sulfur-carrier protein] <=> Molybdopterin + 2 Sulfur-carrier protein (R09395, EC 2.8.1.12). Catalysed by molybdopterin synthase catalytic subunit: moaE (LOKVESSMR4R_02969).
Step 4: Molybdopterin => Adenylated molybdopterin. ATP + Molybdopterin <=> Diphosphate + Adenylated molybdopterin (R09726, EC 2.7.7.75). Catalysed by molybdopterin adenylyltransferase: moaB (LOKVESSMR4R_02854).
Step 5: Adenylated molybdopterin => Molybdoenzyme molybdenum cofactor. Adenylated molybdopterin + Molybdate <=> Molybdoenzyme molybdenum cofactor + AMP + H2O (R09735, EC 2.10.1.1). Catalysed by molybdopterin molybdotransferase: moeA (LOKVESSMR4R_01118), moeA (LOKVESSMR4R_01248), moeA (LOKVESSMR4R_02881).

[Reaction sequence 3 (genes listed for only part of it)]
Step 1: GTP => Formamidopyrimidine nucleoside triphosphate. Reaction R00428 (folE2), as in step 1 of reaction sequence 1.
Step 2: Formamidopyrimidine nucleoside triphosphate => 2,5-Diaminopyrimidine nucleoside triphosphate. Reaction R05046 (folE2), as in step 2 of reaction sequence 1.
Step 3: 2,5-Diaminopyrimidine nucleoside triphosphate => 2,5-Diamino-6-(5'-triphosphoryl-3',4'-trihydroxy-2'-oxopentyl)-amino-4-oxopyrimidine. Reaction R05048 (folE2), as in step 3 of reaction sequence 1.
Step 4: 2,5-Diamino-6-(5'-triphosphoryl-3',4'-trihydroxy-2'-oxopentyl)-amino-4-oxopyrimidine => 7,8-Dihydroneopterin 3'-triphosphate. Reaction R04639 (folE2), as in step 4 of reaction sequence 1.
Step 5: 7,8-Dihydroneopterin 3'-triphosphate => Dihydroneopterin phosphate. Reaction R04638. No gene is listed for this step.
Step 6: Dihydroneopterin phosphate => 7,8-Dihydroneopterin. Reaction R04621. No gene is listed for this step.
Step 7: 7,8-Dihydroneopterin => 6-(Hydroxymethyl)-7,8-dihydropterin. 7,8-Dihydroneopterin <=> Glycolaldehyde + 6-(Hydroxymethyl)-7,8-dihydropterin (R03504, EC 4.1.2.25). Catalysed by 7,8-dihydroneopterin aldolase/epimerase/oxygenase: LOKVESSMR4R_01036.
Step 8: 6-(Hydroxymethyl)-7,8-dihydropterin => 6-Hydroxymethyl-7,8-dihydropterin diphosphate. ATP + 6-(Hydroxymethyl)-7,8-dihydropterin <=> AMP + 6-Hydroxymethyl-7,8-dihydropterin diphosphate (R03503, EC 2.7.6.3). Catalysed by 2-amino-4-hydroxy-6-hydroxymethyldihydropteridine diphosphokinase: sulD (LOKVESSMR4R_00188).
Step 9: From the product of step 7: 6-(Hydroxymethyl)-7,8-dihydropterin => Dihydropteroate. 6-(Hydroxymethyl)-7,8-dihydropterin + 4-Aminobenzoate <=> Dihydropteroate + H2O (R03066, EC 2.5.1.15). Catalysed by dihydropteroate synthase: folP (LOKVESSMR4R_01037).
Step 10: From the product of step 8: 6-Hydroxymethyl-7,8-dihydropterin diphosphate => Dihydropteroate. 6-Hydroxymethyl-7,8-dihydropterin diphosphate + 4-Aminobenzoate <=> Diphosphate + Dihydropteroate (R03067, EC 2.5.1.15). Catalysed by dihydropteroate synthase: folP.
Step 11: Dihydropteroate => Dihydrofolate. ATP + Dihydropteroate + L-Glutamate <=> ADP + Orthophosphate + Dihydrofolate (R02237, EC 6.3.2.12, 6.3.2.17). Catalysed by dihydrofolate synthase / folylpolyglutamate synthase: fgs (LOKVESSMR4R_02943).
Step 12: Dihydrofolate <=> Tetrahydrofolate. Reaction R00936 or R00939. No gene is listed for this step.

[Further reactions]
- GTP => 2,5-Diamino-6-(5-phospho-D-ribosylamino)pyrimidin-4(3H)-one. GTP + 4 H2O <=> Formate + 2,5-Diamino-6-(5-phospho-D-ribosylamino)pyrimidin-4(3H)-one + 2 Orthophosphate (R00425, EC 3.5.4.25). Catalysed by GTP cyclohydrolase II: ribA (LOKVESSMR4R_00267); 3,4-dihydroxy 2-butanone 4-phosphate synthase / GTP cyclohydrolase II: ribBA (LOKVESSMR4R_02068).
- 7,8-Dihydroneopterin 3'-triphosphate => 6-Pyruvoyltetrahydropterin. 7,8-Dihydroneopterin 3'-triphosphate <=> 6-Pyruvoyltetrahydropterin + Triphosphate (R04286, EC 4.2.3.12). Catalysed by 6-pyruvoyltetrahydropterin/6-carboxytetrahydropterin synthase: queD.
- 7,8-Dihydroneopterin => 7,8-Dihydroxanthopterin. 7,8-Dihydroneopterin + Oxygen <=> 7,8-Dihydroxanthopterin + Formate + Glycolaldehyde (R11037, EC 1.13.11.81). Catalysed by 7,8-dihydroneopterin aldolase/epimerase/oxygenase: LOKVESSMR4R_01036.
- 7,8-Dihydroneopterin <=> 7,8-Dihydromonapterin (R11073, EC 5.1.99.8). Catalysed by 7,8-dihydroneopterin aldolase/epimerase/oxygenase: LOKVESSMR4R_01036.
- Tetrahydrofolate <=> THF-L-glutamate. ATP + Tetrahydrofolate + L-Glutamate <=> ADP + Orthophosphate + THF-L-glutamate (R00942, EC 6.3.2.17). Catalysed by dihydrofolate synthase / folylpolyglutamate synthase: fgs.
- 4a-Hydroxytetrahydrobiopterin => Dihydrobiopterin. 4a-Hydroxytetrahydrobiopterin <=> Dihydrobiopterin + H2O (R04734, EC 4.2.1.96). Catalysed by 4a-hydroxytetrahydrobiopterin dehydratase: phhB (LOKVESSMR4R_02935).
- Molybdoenzyme molybdenum cofactor => Guanylyl molybdenum cofactor. Molybdoenzyme molybdenum cofactor + GTP <=> Guanylyl molybdenum cofactor + Diphosphate (R11581, EC 2.7.7.77). Catalysed by molybdenum cofactor guanylyltransferase: mobA (LOKVESSMR4R_02879).
- Chorismate => 4-Amino-4-deoxychorismate. Chorismate + L-Glutamine <=> 4-Amino-4-deoxychorismate + L-Glutamate (R01716, EC 2.6.1.85). Catalysed by para-aminobenzoate synthetase component I: pabB (LOKVESSMR4R_00058).
- THF-polyglutamate <=> THF-polyglutamate. ATP + THF-polyglutamate(n) + L-Glutamate <=> ADP + Orthophosphate + THF-polyglutamate(n+1) (R04241, EC 6.3.2.17). Catalysed by dihydrofolate synthase / folylpolyglutamate synthase: fgs.

The pathway described above: Folate biosynthesis - Yoonia vestfoldensis
KEGG pathway lvs00790
Class: Metabolism > Metabolism of cofactors and vitamins

[Modules complete in this genome]
- Molybdenum cofactor biosynthesis, GTP => molybdenum cofactor (M00880)
- PreQ1 biosynthesis, GTP => 7-Aminomethyl-7-deazaguanine (M00988)
